Peptidoglycan recycling in Agrobacterium bohemicum

Class: Cell wall biogenesis. Proteins placed by automatic annotation (unreviewed entries).

Member: anhydro-N-acetylmuramic acid kinase (EC 2.7.1.170). Genes: anmK (ATO67_05795, A0A135P3Z3)
  1,6-anhydro-N-acetyl-beta-muramate + ATP + H2O = N-acetyl-D-muramate 6-phosphate + ADP + H(+) [RHEA:24952]
